Phenylalanine, tyrosine and tryptophan biosynthesis - Pseudomonas versuta
KEGG pathway ppsy00400
Organism: Pseudomonas versuta (Prokaryotes > Bacteria > other Gammaproteobacteria > Pseudomonas)
Projected from a reference pathway through KEGG orthologs, so not all of it need apply to this organism.
Class: Metabolism > Amino acid metabolism

Shikimate pathway, phosphoenolpyruvate + erythrose-4P => chorismate (module M00022, complete in this genome)
1. Phosphoenolpyruvate + D-Erythrose 4-phosphate => 2-Dehydro-3-deoxy-D-arabino-heptonate 7-phosphate. Phosphoenolpyruvate + D-Erythrose 4-phosphate + H2O <=> 2-Dehydro-3-deoxy-D-arabino-heptonate 7-phosphate + Orthophosphate (R01826, EC 2.5.1.54). Catalysed by 3-deoxy-7-phosphoheptulonate synthase: AOC04_03575, AOC04_04250, AOC04_06545.
2. 2-Dehydro-3-deoxy-D-arabino-heptonate 7-phosphate => 3-Dehydroquinate. 2-Dehydro-3-deoxy-D-arabino-heptonate 7-phosphate <=> 3-Dehydroquinate + Orthophosphate (R03083, EC 4.2.3.4). Catalysed by 3-dehydroquinate synthase: AOC04_18640.
3. 3-Dehydroquinate <=> 3-Dehydroshikimate. 3-Dehydroquinate <=> 3-Dehydroshikimate + H2O (R03084, EC 4.2.1.10). Catalysed by 3-dehydroquinate dehydratase II: AOC04_17660.
4. 3-Dehydroshikimate <=> Shikimate. Shikimate + NADP+ <=> 3-Dehydroshikimate + NADPH + H+ (R02413, EC 1.1.1.25). Catalysed by shikimate dehydrogenase: AOC04_05335, AOC04_06595, aroE (AOC04_20335).
5. Shikimate => Shikimate 3-phosphate. ATP + Shikimate <=> ADP + Shikimate 3-phosphate (R02412, EC 2.7.1.71). Catalysed by shikimate kinase: AOC04_18645.
6. Shikimate 3-phosphate <=> 5-O-(1-Carboxyvinyl)-3-phosphoshikimate. Phosphoenolpyruvate + Shikimate 3-phosphate <=> Orthophosphate + 5-O-(1-Carboxyvinyl)-3-phosphoshikimate (R03460, EC 2.5.1.19). Catalysed by cyclohexadieny/prephenate dehydrogenase / 3-phosphoshikimate 1-carboxyvinyltransferase: AOC04_04845.
7. 5-O-(1-Carboxyvinyl)-3-phosphoshikimate => Chorismate. 5-O-(1-Carboxyvinyl)-3-phosphoshikimate <=> Chorismate + Orthophosphate (R01714, EC 4.2.3.5). Catalysed by chorismate synthase: AOC04_12295.

Tryptophan biosynthesis, chorismate => tryptophan (module M00023, complete in this genome)
1. Chorismate => Anthranilate. Chorismate + Ammonia <=> Anthranilate + Pyruvate + H2O (R00985, EC 4.1.3.27). Catalysed by anthranilate synthase component I: AOC04_22455; anthranilate synthase component II: AOC04_22460. Alternatively: Chorismate + L-Glutamine <=> Anthranilate + Pyruvate + L-Glutamate (R00986, EC 4.1.3.27). Catalysed by anthranilate synthase component I: AOC04_22455; anthranilate synthase component II: AOC04_22460.
2. Anthranilate <=> N-(5-Phospho-D-ribosyl)anthranilate. N-(5-Phospho-D-ribosyl)anthranilate + Diphosphate <=> Anthranilate + 5-Phospho-alpha-D-ribose 1-diphosphate (R01073, EC 2.4.2.18). Catalysed by anthranilate phosphoribosyltransferase: trpD (AOC04_22465).
3. N-(5-Phospho-D-ribosyl)anthranilate <=> 1-(2-Carboxyphenylamino)-1-deoxy-D-ribulose 5-phosphate (R03509, EC 5.3.1.24). Catalysed by phosphoribosylanthranilate isomerase: AOC04_10045.
4. 1-(2-Carboxyphenylamino)-1-deoxy-D-ribulose 5-phosphate <=> Indoleglycerol phosphate. 1-(2-Carboxyphenylamino)-1-deoxy-D-ribulose 5-phosphate <=> Indoleglycerol phosphate + CO2 + H2O (R03508, EC 4.1.1.48). Catalysed by indole-3-glycerol phosphate synthase: trpC (AOC04_22470).
5. Indoleglycerol phosphate <=> L-Tryptophan. L-Serine + Indoleglycerol phosphate <=> L-Tryptophan + D-Glyceraldehyde 3-phosphate + H2O (R02722, EC 4.2.1.20). Catalysed by tryptophan synthase alpha chain: trpA (AOC04_21120); tryptophan synthase beta chain: AOC04_21115.

Phenylalanine biosynthesis, chorismate => phenylpyruvate => phenylalanine (module M00024, complete in this genome)
1. Chorismate <=> Prephenate (R01715, EC 5.4.99.5). Catalysed by chorismate mutase: AOC04_09280; chorismate mutase / prephenate dehydratase: AOC04_04835.
2. Prephenate => Phenylpyruvate. Prephenate <=> Phenylpyruvate + H2O + CO2 (R01373, EC 4.2.1.51, 4.2.1.91). Catalysed by cyclohexadienyl dehydratase: AOC04_09270; chorismate mutase / prephenate dehydratase: AOC04_04835.
3. Phenylpyruvate <=> L-Phenylalanine. L-Phenylalanine + 2-Oxoglutarate <=> Phenylpyruvate + L-Glutamate (R00694, EC 2.6.1.1, 2.6.1.57, 2.6.1.9). Catalysed by aspartate aminotransferase: AOC04_12810; histidinol-phosphate aminotransferase: AOC04_04840, AOC04_16040; aromatic-amino-acid transaminase: AOC04_10480.

Tyrosine biosynthesis, chorismate => arogenate => tyrosine (module M00040, complete in this genome)
1. Chorismate <=> Prephenate. Reaction R01715 (AOC04_09280, AOC04_04835), as in step 1 of module M00024.
2. Prephenate => L-Arogenate. Oxaloacetate + L-Arogenate <=> L-Aspartate + Prephenate (R01731, EC 2.6.1.57). Catalysed by aromatic-amino-acid transaminase: AOC04_10480.
3. L-Arogenate => L-Tyrosine. L-Arogenate + NAD+ <=> L-Tyrosine + CO2 + NADH + H+ (R00732, EC 1.3.1.43). Catalysed by cyclohexadieny/prephenate dehydrogenase / 3-phosphoshikimate 1-carboxyvinyltransferase: AOC04_04845.

Tyrosine biosynthesis, chorismate => HPP => tyrosine (module M00025, partly present)
1. Chorismate <=> Prephenate. Reaction R01715 (AOC04_09280, AOC04_04835), as in step 1 of module M00024.
2. Prephenate <=> 3-(4-Hydroxyphenyl)pyruvate. Prephenate + NAD+ <=> 3-(4-Hydroxyphenyl)pyruvate + CO2 + NADH + H+ (R01728, EC 1.3.1.12). Catalysed by cyclohexadieny/prephenate dehydrogenase / 3-phosphoshikimate 1-carboxyvinyltransferase: AOC04_04845.
3. 3-(4-Hydroxyphenyl)pyruvate <=> L-Tyrosine. L-Tyrosine + 2-Oxoglutarate <=> 3-(4-Hydroxyphenyl)pyruvate + L-Glutamate (R00734, EC 2.6.1.1, 2.6.1.57, 2.6.1.9). Catalysed by aspartate aminotransferase: AOC04_12810; histidinol-phosphate aminotransferase: AOC04_04840, AOC04_16040; aromatic-amino-acid transaminase: AOC04_10480.

Further reactions
* L-Arogenate => L-Phenylalanine. L-Arogenate <=> L-Phenylalanine + H2O + CO2 (R00691, EC 4.2.1.51, 4.2.1.91). Catalysed by cyclohexadienyl dehydratase: AOC04_09270; chorismate mutase / prephenate dehydratase: AOC04_04835.
* 3-Dehydroshikimate => 3,4-Dihydroxybenzoate. 3-Dehydroshikimate <=> 3,4-Dihydroxybenzoate + H2O (R01627, EC 4.2.1.118). Catalysed by 3-dehydroshikimate dehydratase: AOC04_00215.
* Shikimate <=> 3-Dehydroshikimate. Shikimate + PQQ <=> 3-Dehydroshikimate + PQQH2 (R02415, EC 1.1.5.8). Catalysed by quinate dehydrogenase (quinone): AOC04_07600, AOC04_08960, AOC04_10315.
* Indoleglycerol phosphate <=> Indole. Indoleglycerol phosphate <=> Indole + D-Glyceraldehyde 3-phosphate (R02340, EC 4.2.1.20). Catalysed by tryptophan synthase alpha chain: trpA; tryptophan synthase beta chain: AOC04_21115.
* Indole => L-Tryptophan. L-Serine + Indole <=> L-Tryptophan + H2O (R00674, EC 4.2.1.20). Catalysed by tryptophan synthase alpha chain: trpA; tryptophan synthase beta chain: AOC04_21115.
* L-Phenylalanine => L-Tyrosine. Tetrahydrobiopterin + L-Phenylalanine + Oxygen <=> Dihydrobiopterin + L-Tyrosine + H2O (R01795, EC 1.14.16.1). Catalysed by phenylalanine-4-hydroxylase: phhA (AOC04_12800), AOC04_17045.
* Quinate <=> 3-Dehydroquinate. Quinate + PQQ <=> PQQH2 + 3-Dehydroquinate (R01873, EC 1.1.5.8). Catalysed by quinate dehydrogenase (quinone): AOC04_07600, AOC04_08960, AOC04_10315.

Modules complete in this genome
* Shikimate pathway, phosphoenolpyruvate + erythrose-4P => chorismate (M00022)
* Tryptophan biosynthesis, chorismate => tryptophan (M00023)
* Phenylalanine biosynthesis, chorismate => phenylpyruvate => phenylalanine (M00024)
* Tyrosine biosynthesis, chorismate => arogenate => tyrosine (M00040)
